Isopentenyl diphosphate biosynthesis via DXP pathway in Persicitalea jodogahamensis

Class: Isoprenoid biosynthesis. Proteins placed by automatic annotation (unreviewed entries).

Sub-pathway: isopentenyl diphosphate from 1-deoxy-D-xylulose 5-phosphate
Step 1 of 6: 1-deoxy-D-xylulose-5-phosphate reductoisomerase (EC 1.1.1.267). Genes: dxr (GCM10007390_23920, A0A8J3D3R0)
  2-C-methyl-D-erythritol 4-phosphate + NADP(+) = 1-deoxy-D-xylulose 5-phosphate + NADPH + H(+) [RHEA:13717]
Step 2 of 6: 2-C-methyl-D-erythritol 4-phosphate cytidylyltransferase (EC 2.7.7.60). Genes: ispD (GCM10007390_03130, A0A8J3G836)
  2-C-methyl-D-erythritol 4-phosphate + CTP + H(+) = 4-CDP-2-C-methyl-D-erythritol + diphosphate [RHEA:13429]
Step 3 of 6: 4-(cytidine 5'-diphospho)-2-C-methyl-D-erythritol kinase (EC 2.7.1.148). Genes: ispE (GCM10007390_00650, A0A8J3G7L6)
  4-CDP-2-C-methyl-D-erythritol + ATP = 4-CDP-2-C-methyl-D-erythritol 2-phosphate + ADP + H(+) [RHEA:18437]
Step 4 of 6: 2-C-methyl-D-erythritol 2,4-cyclodiphosphate synthase (EC 4.6.1.12). Genes: ispF (GCM10007390_13470, A0A8J3D525)
  4-CDP-2-C-methyl-D-erythritol 2-phosphate = 2-C-methyl-D-erythritol 2,4-cyclic diphosphate + CMP [RHEA:23864]
Step 5 of 6: (E)-4-hydroxy-3-methylbut-2-enyl-diphosphate synthase (flavodoxin) (EC 1.17.7.3); (E)-4-hydroxy-3-methylbut-2-enyl-diphosphate synthase (ferredoxin) (EC 1.17.7.1). Genes: ispG (GCM10007390_41250, A0A8J3DCA1)
  (2E)-4-hydroxy-3-methylbut-2-enyl diphosphate + oxidized [flavodoxin] + H2O + 2 H(+) = 2-C-methyl-D-erythritol 2,4-cyclic diphosphate + reduced [flavodoxin] [RHEA:43604]
  (2E)-4-hydroxy-3-methylbut-2-enyl diphosphate + 2 oxidized [2Fe-2S]-[ferredoxin] + H2O = 2-C-methyl-D-erythritol 2,4-cyclic diphosphate + 2 reduced [2Fe-2S]-[ferredoxin] + H(+) [RHEA:26119]
